Glycerolipid metabolism in Succinatimonas sp. UBA2849 & sp. CAG:777 (metagenomic species pangenome msp_0656)
Subsystem of Gut microbiome atlas model msp_0656, a genome-scale metabolic model of Succinatimonas sp. UBA2849 & sp. CAG:777 (metagenomic species pangenome msp_0656). It holds 10 reactions.
The model file names no subsystems; reactions are grouped by the subsystem or pathway that their identifiers have in BiGG, VMH, KEGG or MetaCyc, so a group may be only a fragment of its pathway.

1. Glycerol:NAD+ oxidoreductase (rxn00763), EC 1.1.1.1, 1.1.1.2, 1.1.1.21, 1.1.1.72
   NADH + H+ + D-Glyceraldehyde => NAD + Glycerol  (cytosol)

2. ATP:glycerol 3-phosphotransferase (rxn00615), EC 2.7.1.30
   ATP + Glycerol => ADP + Glycerol-3-phosphate  (cytosol)

3. acyl-CoA:sn-glycerol-3-phosphate 1-O-acyltransferase (rxn05901), EC 2.3.1.15
   Glycerol-3-phosphate + Acyl-CoA => CoA + 1-Acyl-sn-glycerol 3-phosphate  (cytosol)

4. 1-acylglycerol-3-phosphate O-acyltransferase (rxn06140), EC 2.3.1.51
   1-Acyl-sn-glycerol 3-phosphate + Acyl-CoA => CoA + 1,2-diacyl-sn-glycerol 3-phosphate  (cytosol)

5. Glycerol:NADP+ oxidoreductase (rxn00765), EC 1.1.1.1, 1.1.1.2, 1.1.1.21, 1.1.1.72
   NADPH + H+ + D-Glyceraldehyde => NADP + Glycerol  (cytosol)

6. Digalactosyl-diacylglycerol galactohydrolase (rxn11609), EC 3.2.1.22
   H2O + DGDG => Galactose + MGDG  (cytosol)

7. ATP:1,2-diacylglycerol 3-phosphotransferase (rxn06139), EC 2.7.1.107
   ATP + 1,2-Diacyl-sn-glycerol => ADP + 1,2-diacyl-sn-glycerol 3-phosphate  (cytosol)

8. UDPglucose:1,2-diacylglycerol 3-D-glucosyltransferase (rxn06219), EC 2.4.1.157
   UDP-glucose + 1,2-Diacyl-sn-glycerol <=> UDP + Glcbeta1->3acyl2Gro  (cytosol)

9. Diglucosyl diacylglycerol synthase (rxn06671), EC 2.4.1.-
   UDP-glucose + Glcbeta1->3acyl2Gro <=> UDP + Diglucosyl-diacylglycerol  (cytosol)

10. Phosphatidylglycerol:membrane-derived-oligosaccharide-D-glucose (rxn06850), EC 2.7.8.20
   Phosphatidylglycerol + Diglucosyl-diacylglycerol <=> 1,2-Diacyl-sn-glycerol + Glycerophosphoglycoglycerolipid  (cytosol)